Organism: Triticum dicoccoides
Source: MapMan bin assignment (PLAZA 5.0)

Genes assigned to this bin (15):
- LOC119274697 (soluble inorganic pyrophosphatase)
- LOC119279016 (soluble inorganic pyrophosphatase 4-like)
- LOC119279018 (soluble inorganic pyrophosphatase 4-like)
- LOC119280958 (soluble inorganic pyrophosphatase-like)
- LOC119345555 (soluble inorganic pyrophosphatase-like)
- LOC119360230 (soluble inorganic pyrophosphatase 4-like)
- LOC119366528 (soluble inorganic pyrophosphatase-like)
- TRIDC1AG050600
- TRIDC1BG005740
- TRIDC1BG057430
- TRIDC2AG080220
- TRIDC3AG075740
- TRIDC6AG031170
- TRIDC6AG041760
- TRIDC6BG048720

MapMan bin: Multi-process regulation > pyrophosphate homeostasis > cytosolic pyrophosphatase
Identifier: 27.6.1
Parent bin: Multi-process regulation > pyrophosphate homeostasis
